Nucleotide metabolism > purines > ribonucleotide (RN) anabolism > formylglycinamidine RN synthase
Helianthus annuus, MapMan bin assignment (PLAZA 5.0)

Identifier: 6.1.1.4
Parent bin: Nucleotide metabolism > purines > ribonucleotide (RN) anabolism

Genes assigned to this bin (2):
- HanXRQChr05g0161141
- HanXRQChr08g0232581
